Cell wall organisation > cell wall proteins > hydroxyproline-rich glycoprotein activities > extensin activities > extensin glycosylation
Lotus japonicus, MapMan bin assignment (PLAZA 5.0)

Identifier: 21.4.1.3.3
Parent bin: Cell wall organisation > cell wall proteins > hydroxyproline-rich glycoprotein activities > extensin activities
Child terms with annotated genes: Cell wall organisation > cell wall proteins > hydroxyproline-rich glycoprotein activities > extensin activities > extensin glycosylation > extensin serine O-alpha-galactosyltransferase (2); Cell wall organisation > cell wall proteins > hydroxyproline-rich glycoprotein activities > extensin activities > extensin glycosylation > extensin beta-1,2-arabinosyltransferase (2); Cell wall organisation > cell wall proteins > hydroxyproline-rich glycoprotein activities > extensin activities > extensin glycosylation > extensin beta-1,3-arabinofuranosyltransferase (XEG113) (2)

Cell wall organisation > cell wall proteins > hydroxyproline-rich glycoprotein activities > extensin activities > extensin glycosylation > extensin serine O-alpha-galactosyltransferase (2):
- Lj2g0016129
- Lj1g0014024

Cell wall organisation > cell wall proteins > hydroxyproline-rich glycoprotein activities > extensin activities > extensin glycosylation > extensin beta-1,2-arabinosyltransferase (2):
Lj3g0005448, Lj5g0014462

Cell wall organisation > cell wall proteins > hydroxyproline-rich glycoprotein activities > extensin activities > extensin glycosylation > extensin beta-1,3-arabinofuranosyltransferase (XEG113) (2):
- Lj2g0004183
- Lj4g0008068
